# N-Glycan biosynthesis - Pseudozyma flocculosa
KEGG pathway pfp00510
Organism: Pseudozyma flocculosa (Eukaryotes > Fungi > Basidiomycetes > Ustilaginomycetes)
Derived from the reference map by orthology, which does not show that the pathway is active here.
Class: Metabolism > Glycan biosynthesis and metabolism

N-glycans or asparagine-linked glycans are major constituents of glycoproteins in eukaryotes. N-glycans are covalently attached to asparagine with the consensus sequence of Asn-X-Ser/Thr by an N-glycosidic bond, GlcNAc b1- Asn. Biosynthesis of N-glycans begins on the cytoplasmic face of the ER membrane with the transferase reaction of UDP-GlcNAc and the lipid-like precursor P-Dol (dolichol phosphate) to generate GlcNAc a1- PP-Dol. After sequential addition of monosaccharides by ALG glycosyltransferases, the N-glycan precursor is attached by the OST (oligosaccharyltransferase) complex to the polypeptide chain that is being synthesized and translocated through the ER membrane. The protein-bound N-glycan precursor is subsequently trimmed, extended, and modified in the ER and Golgi by a complex series of reactions catalyzed by membrane-bound glycosidases and glycosyltransferases. N-glycans thus synthesized are classified into three types: high-mannose type, complex type, and hybrid type. Defects in N-glycan biosynthesis lead to a variety of human diseases known as congenital disorders of glycosylation.

N-glycan precursor trimming (module M00073, complete in this genome)
1. (Glc)3 (GlcNAc)2 (Man)9 (Asn)1 => (Glc)2 (GlcNAc)2 (Man)9 (Asn)1. H2O + G00009 <=> beta-D-Glucose + G00171 (R05979, EC 3.2.1.106). Catalysed by mannosyl-oligosaccharide glucosidase: PFL1_03809.
2. (Glc)2 (GlcNAc)2 (Man)9 (Asn)1 => (Glc)1 (GlcNAc)2 (Man)9 (Asn)1. H2O + G00171 <=> D-Glucose + G00010 (R05980, EC 3.2.1.207). Catalysed by mannosyl-oligosaccharide alpha-1,3-glucosidase: PFL1_05711.
3. (Glc)1 (GlcNAc)2 (Man)9 (Asn)1 => (GlcNAc)2 (Man)9 (Asn)1. H2O + G00010 <=> D-Glucose + G00011 (R05981, EC 3.2.1.207). Catalysed by mannosyl-oligosaccharide alpha-1,3-glucosidase: PFL1_05711.
4. (GlcNAc)2 (Man)9 (Asn)1 => (GlcNAc)2 (Man)8 (Asn)1. H2O + G00011 <=> D-Mannose + G10694 (R06722, EC 3.2.1.209). Catalysed by endoplasmic reticulum Man9GlcNAc2 1,2-alpha-mannosidase: PFL1_05588.
5. (GlcNAc)2 (Man)8 (Asn)1 => (GlcNAc)2 (Man)5 (Asn)1. G10694 + 3 H2O <=> G00012 + 3 D-Mannose (R12479, EC 3.2.1.113). Catalysed by mannosyl-oligosaccharide alpha-1,2-mannosidase: PFL1_01247, PFL1_01246.

N-glycan precursor biosynthesis (module M00055, partly present)
1. Dolichyl phosphate => N-Acetyl-D-glucosaminyldiphosphodolichol. UDP-N-acetyl-alpha-D-glucosamine + Dolichyl phosphate <=> UMP + N-Acetyl-D-glucosaminyldiphosphodolichol (R05969, EC 2.7.8.15). Catalysed by UDP-N-acetylglucosamine--dolichyl-phosphate N-acetylglucosaminephosphotransferase: PFL1_01254.
2. N-Acetyl-D-glucosaminyldiphosphodolichol => N,N'-Chitobiosyldiphosphodolichol. UDP-N-acetyl-D-glucosamine + N-Acetyl-D-glucosaminyldiphosphodolichol <=> UDP + N,N'-Chitobiosyldiphosphodolichol (R05970, EC 2.4.1.141). Catalysed by beta-1,4-N-acetylglucosaminyltransferase: PFL1_02881.
3. N,N'-Chitobiosyldiphosphodolichol => (GlcNAc)2 (Man)1 (PP-Dol)1. GDP-D-mannose + N,N'-Chitobiosyldiphosphodolichol <=> GDP + G00003 (R05972, EC 2.4.1.142). Catalysed by beta-1,4-mannosyltransferase: PFL1_04546.
4. (GlcNAc)2 (Man)1 (PP-Dol)1 => (GlcNAc)2 (Man)2 (PP-Dol)1. GDP-D-mannose + G00003 <=> GDP + G00004 (R05973, EC 2.4.1.132). Catalysed by alpha-1,3/alpha-1,6-mannosyltransferase: PFL1_03826.
5. (GlcNAc)2 (Man)2 (PP-Dol)1 => (GlcNAc)2 (Man)3 (PP-Dol)1. GDP-D-mannose + G00004 <=> GDP + G00005 (R06238, EC 2.4.1.257). Catalysed by alpha-1,3/alpha-1,6-mannosyltransferase: PFL1_03826.
6. (GlcNAc)2 (Man)3 (PP-Dol)1 => (GlcNAc)2 (Man)4 (PP-Dol)1. G00005 + GDP-D-mannose <=> G10526 + GDP (R06127, EC 2.4.1.131). Catalysed by alpha-1,2-mannosyltransferase: PFL1_03075.
7. (GlcNAc)2 (Man)4 (PP-Dol)1 => (GlcNAc)2 (Man)5 (PP-Dol)1. G10526 + GDP-D-mannose <=> G00006 + GDP (R06128, EC 2.4.1.131). Catalysed by alpha-1,2-mannosyltransferase: PFL1_03075.
8. (GlcNAc)2 (Man)5 (PP-Dol)1 => (GlcNAc)2 (Man)6 (PP-Dol)1. Reaction R06258. No gene is listed for this step.
9. (GlcNAc)2 (Man)6 (PP-Dol)1 => (GlcNAc)2 (Man)7 (PP-Dol)1. Dolichyl phosphate D-mannose + G10595 <=> Dolichyl phosphate + G10596 (R06259, EC 2.4.1.259). Catalysed by alpha-1,2-mannosyltransferase: PFL1_02130.
10. (GlcNAc)2 (Man)7 (PP-Dol)1 => (GlcNAc)2 (Man)8 (PP-Dol)1. Dolichyl phosphate D-mannose + G10596 <=> Dolichyl phosphate + G10597 (R06260, EC 2.4.1.260). Catalysed by alpha-1,6-mannosyltransferase: PFL1_03512.
11. (GlcNAc)2 (Man)8 (PP-Dol)1 => (GlcNAc)2 (Man)9 (PP-Dol)1. Dolichyl phosphate D-mannose + G10597 <=> Dolichyl phosphate + G00007 (R06261, EC 2.4.1.261). Catalysed by alpha-1,2-mannosyltransferase: PFL1_02130.
12. From the substrate of step 1: Dolichyl phosphate => Dolichyl beta-D-glucosyl phosphate. UDP-glucose + Dolichyl phosphate <=> UDP + Dolichyl beta-D-glucosyl phosphate (R01005, EC 2.4.1.117). Catalysed by dolichyl-phosphate beta-glucosyltransferase: PFL1_02309.
13. Dolichyl beta-D-glucosyl phosphate + (GlcNAc)2 (Man)9 (PP-Dol)1 => (Glc)1 (GlcNAc)2 (Man)9 (PP-Dol)1. Dolichyl D-glucosyl phosphate + G00007 <=> Dolichyl phosphate + G10598 (R06262, EC 2.4.1.267). Catalysed by alpha-1,3-glucosyltransferase: PFL1_05847.
14. (Glc)1 (GlcNAc)2 (Man)9 (PP-Dol)1 => (Glc)2 (GlcNAc)2 (Man)9 (PP-Dol)1. Dolichyl D-glucosyl phosphate + G10598 <=> Dolichyl phosphate + G10599 (R06263, EC 2.4.1.265). Catalysed by alpha-1,3-glucosyltransferase: PFL1_06087.
15. (Glc)2 (GlcNAc)2 (Man)9 (PP-Dol)1 => (Glc)3 (GlcNAc)2 (Man)9 (PP-Dol)1. Dolichyl D-glucosyl phosphate + G10599 <=> Dolichyl phosphate + G00008 (R06264, EC 2.4.1.256). Catalysed by alpha-1,2-glucosyltransferase: PFL1_05107.

Further reactions
* (Glc)3 (GlcNAc)2 (Man)9 (PP-Dol)1 + Protein asparagine => Dolichyl diphosphate + (Glc)3 (GlcNAc)2 (Man)9 (Asn)1. Protein asparagine + G00008 <=> Dolichyl diphosphate + G00009 (R05976, EC 2.4.99.18). Catalysed by dolichyl-diphosphooligosaccharide---protein glycosyltransferase: PFL1_05414; dolichyl-diphosphooligosaccharide---protein glycosyltransferase subunit 1 (ribophorin I): PFL1_04665; dolichyl-diphosphooligosaccharide---protein glycosyltransferase subunit 2 (ribophorin II): PFL1_06521; dolichyl-diphosphooligosaccharide---protein glycosyltransferase subunit DAD1/OST2: PFL1_04778; dolichyl-diphosphooligosaccharide---protein glycosyltransferase subunit 3/6: PFL1_06069; dolichyl-diphosphooligosaccharide---protein glycosyltransferase subunit DDOST/WBP1: PFL1_01628.
* Dolichol => Dolichyl phosphate. CTP + Dolichol <=> CDP + Dolichyl phosphate (R01018, EC 2.7.1.108). Catalysed by dolichol kinase: PFL1_04321.
* GDP-mannose + Dolichyl phosphate => Dolichyl phosphate D-mannose. GDP-mannose + Dolichyl phosphate <=> GDP + Dolichyl phosphate D-mannose (R01009, EC 2.4.1.83). Catalysed by dolichol-phosphate mannosyltransferase: PFL1_03032; dolichol phosphate-mannose biosynthesis regulatory protein: PFL1_06535.
* Dolichyl diphosphate => Dolichyl phosphate. Dolichyl diphosphate + H2O <=> Dolichyl phosphate + Orthophosphate (R01004, EC 3.6.1.43). Catalysed by dolichyldiphosphatase: PFL1_06051.

Interactions and regulation (reference wiring, genes placed by orthology)
* Key: -> activation, -| inhibition, => induced expression, =| repressed expression, --- binding, -+- dissociation, ..> indirect effect, -/- lost interaction, ... state change.
* PFL1_05588 [MAN1B] is linked to PFL1_01247 [MAN1A_C]/PFL1_01246 [MAN1A_C] (relation type not given)

Modules complete in this genome
* N-glycosylation by oligosaccharyltransferase (M00072)
* N-glycan precursor trimming (M00073)
